# Cobalamin transport and metabolism - Roseateles depolymerans
KEGG pathway rdp04980
Organism: Roseateles depolymerans (Prokaryotes > Bacteria > Betaproteobacteria > Roseateles)
Projected from a reference pathway through KEGG orthologs, so not all of it need apply to this organism.
Class: Organismal Systems > Digestive system

## Interactions and regulation (reference wiring, genes placed by orthology)
Key: -> activation, -| inhibition, => induced expression, =| repressed expression, --- binding, -+- dissociation, ..> indirect effect, -/- lost interaction, ... state change.
RD2015_101 [MMAB] -> Cob(II)alamin (binding/association)
Cobamide coenzyme -> RD2015_2279 [MUT]
Cobamide coenzyme --- RD2015_2280 [MMAA]
RD2015_2280 [MMAA] --- RD2015_2279 [MUT]

## Genes
RD2015_101: ATP--cobalamin adenosyltransferase [K00798; EC 2.5.1.17]
RD2015_2280: LAO/AO transport system ATPase [K07588; EC 3.6.5.-]
RD2015_2279: methylmalonyl-CoA mutase [K01847; EC 5.4.99.2]
RD2015_365: 5-methyltetrahydrofolate--homocysteine methyltransferase [K00548; EC 2.1.1.13]
RD2015_367: 5-methyltetrahydrofolate--homocysteine methyltransferase [K00548; EC 2.1.1.13]
